A KEGG organism pathway
Organism: Brassica rapa (field mustard) (Eukaryotes > Plants > Eudicots > Mustard family)
Derived from the reference map by orthology, which does not show that the pathway is active here.

Reactions:
* 1-Methylxanthine => 1-Methyluric acid. 1-Methylxanthine + H2O + Oxygen <=> 1-Methyluric acid + Hydrogen peroxide (R07942, EC 1.17.3.2). Catalysed by xanthine dehydrogenase/oxidase: LOC103833679 (103833679), LOC103836769 (103836769).
* 1,3,7-Trimethyluric acid => 3,6,8-Trimethylallantoin. 1,3,7-Trimethyluric acid + Oxygen + 2 H2O <=> 3,6,8-Trimethylallantoin + CO2 + Hydrogen peroxide (R07981, EC 1.7.3.3). Catalysed by urate oxidase: 103828734.
* 1,7-Dimethylxanthine => 1,7-Dimethyluric acid. 1,7-Dimethylxanthine + Oxygen + H2O <=> 1,7-Dimethyluric acid + Hydrogen peroxide (R07977, EC 1.17.3.2). Catalysed by xanthine dehydrogenase/oxidase: LOC103833679, LOC103836769.
* Theobromine => 3,7-Dimethyluric acid. Theobromine + H2O + Oxygen <=> 3,7-Dimethyluric acid + Hydrogen peroxide (R07978, EC 1.17.3.2). Catalysed by xanthine dehydrogenase/oxidase: LOC103833679, LOC103836769.
* 7-Methylxanthine => 7-Methyluric acid. 7-Methylxanthine + Oxygen + H2O <=> 7-Methyluric acid + Hydrogen peroxide (R07979, EC 1.17.3.2). Catalysed by xanthine dehydrogenase/oxidase: LOC103833679, LOC103836769.

The pathway described above: Caffeine metabolism - Brassica rapa (field mustard)
KEGG pathway brp00232
Class: Metabolism > Biosynthesis of other secondary metabolites
